Vancomycin resistance - Rhizobium lentis
KEGG pathway rln01502
Organism: Rhizobium lentis (Prokaryotes > Bacteria > Alphaproteobacteria > Rhizobium)
Derived from the reference map by orthology, which does not show that the pathway is active here.
Class: Human Diseases > Drug resistance: antimicrobial

## Genes
J0663_01730: D-alanine--D-alanine ligase [K01921; EC 6.3.2.4]
J0663_21915: D-alanine--D-alanine ligase [K01921; EC 6.3.2.4]
alr (J0663_16095): alanine racemase [K01775; EC 5.1.1.1]
alr (J0663_23980): alanine racemase [K01775; EC 5.1.1.1]
J0663_01770: UDP-N-acetylmuramoylalanyl-D-glutamyl-2,6-diaminopimelate--D-alanyl-D-alanine ligase [K01929; EC 6.3.2.10]
J0663_01765: phospho-N-acetylmuramoyl-pentapeptide-transferase [K01000; EC 2.7.8.13]
murG (J0663_01750): undecaprenyldiphospho-muramoylpentapeptide beta-N-acetylglucosaminyltransferase [K02563; EC 2.4.1.227]
